MapMan bin: Nutrient uptake > transition metal homeostasis > transport > copper transporter (COPT)
Species: Lotus japonicus
Database: MapMan bin assignment (MapMan store resource 543)
Identifier: 25.4.4.5
Parent bin: Nutrient uptake > transition metal homeostasis > transport

Genes assigned to this bin (3):
- lotjagi1g1v0372000
- lotjagi1g1v0575200
- lotjagi3g1v0491700
